Pathway: Streptomycin biosynthesis - Streptomyces prasinus
KEGG pathway spra00521
Organism: Streptomyces prasinus (Prokaryotes > Bacteria > Actinomycetota > Streptomyces)
Projected from a reference pathway through KEGG orthologs, so not all of it need apply to this organism.
Class: Metabolism > Biosynthesis of other secondary metabolites

dTDP-L-Rha biosynthesis, Glc-1P => dTDP-L-Rha (module M00793, complete in this genome)
1. D-Glucose 1-phosphate => dTDP-glucose. dTTP + D-Glucose 1-phosphate <=> Diphosphate + dTDP-glucose (R02328, EC 2.7.7.24). Catalysed by glucose-1-phosphate thymidylyltransferase: CP972_32845.
2. dTDP-glucose => dTDP-4-oxo-6-deoxy-D-glucose. dTDP-glucose <=> dTDP-4-oxo-6-deoxy-D-glucose + H2O (R06513, EC 4.2.1.46). Catalysed by dTDP-glucose 4,6-dehydratase: rfbB (CP972_32850).
3. dTDP-4-oxo-6-deoxy-D-glucose <=> dTDP-4-dehydro-beta-L-rhamnose (R06514, EC 5.1.3.13). Catalysed by dTDP-4-dehydrorhamnose 3,5-epimerase: rfbC (CP972_32865).
4. dTDP-4-dehydro-beta-L-rhamnose => dTDP-L-rhamnose. dTDP-L-rhamnose + NADP+ <=> dTDP-4-dehydro-beta-L-rhamnose + NADPH + H+ (R02777, EC 1.1.1.133). Catalysed by dTDP-4-dehydrorhamnose reductase: rfbD (CP972_32855), CP972_01530.

Further reactions
- D-Glucose 1-phosphate <=> D-Glucose 6-phosphate (R08639, EC 5.4.2.2). Catalysed by phosphoglucomutase: CP972_02680.
- D-Glucose 6-phosphate <=> 1D-myo-Inositol 3-phosphate (R07324, EC 5.5.1.4). Catalysed by myo-inositol-1-phosphate synthase: CP972_18180, CP972_30080.
- 1D-myo-Inositol 3-phosphate => myo-Inositol. 1D-myo-Inositol 3-phosphate + H2O <=> myo-Inositol + Orthophosphate (R01187, EC 3.1.3.25). Catalysed by myo-inositol-1(or 4)-monophosphatase: CP972_26545.
- myo-Inositol => 2,4,6/3,5-Pentahydroxycyclohexanone. myo-Inositol + NAD+ <=> 2,4,6/3,5-Pentahydroxycyclohexanone + NADH + H+ (R01183, EC 1.1.1.18). Catalysed by myo-inositol 2-dehydrogenase / D-chiro-inositol 1-dehydrogenase: CP972_29190, CP972_31195, CP972_31215.
- D-Glucose => D-Glucose 6-phosphate. ATP + D-Glucose <=> ADP + D-Glucose 6-phosphate (R00299, EC 2.7.1.2). Catalysed by glucokinase: CP972_09770, CP972_16345, CP972_29200, CP972_29515, CP972_04880.

Modules complete in this genome
- dTDP-L-Rha biosynthesis, Glc-1P => dTDP-L-Rha (M00793)
